Solute transport > carrier-mediated transport > MOP superfamily > MATE family > metal-citrate complex transporter (FRD)
Coffea canephora, MapMan bin assignment (PLAZA 5.0)

Identifier: 24.2.4.1.3
Parent bin: Solute transport > carrier-mediated transport > MOP superfamily > MATE family

Genes assigned to this bin (8):
Cc09_g10640, Cc09_g10630, Cc07_g11600, Cc06_g16970, Cc06_g00800, Cc07_g11590, Cc06_g00790, Cc02_g27950
